EMBL GEMs Mucilaginibacter polytrichastri RG4 7: Glycerophospholipid metabolism
Organism: Mucilaginibacter polytrichastri RG4 7
124 reactions and 17 genes.
The model file names no subsystems; reactions are grouped by the subsystem or pathway that their identifiers have in BiGG, VMH, KEGG or MetaCyc, so a group may be only a fragment of its pathway.

1. Acyl-(acyl carrier protein):phosphate acyltransferase (C12:0)
   Dodecanoyl-ACP (n-C12:0ACP) + H+ + Phosphate -> Acyl carrier protein + Dodecanoly-phosphate (n-C12:0)  (cytosol)
   Genes: WP_074491411.1

2. Acyl-phosphate:glycerol-3-phosphate acyltransferase (C12:0)
   Dodecanoly-phosphate (n-C12:0) + Glycerol 3-phosphate -> 1-dodecanoyl-sn-glycerol 3-phosphate + H+ + Phosphate  (cytosol)
   Genes: WP_074488148.1

3. 1-tetradecanoyl-sn-glycerol 3-phosphate O-acyltransferase (n-C12:0), EC 2.3.1.51
   1-dodecanoyl-sn-glycerol 3-phosphate + Dodecanoyl-ACP (n-C12:0ACP) -> Acyl carrier protein + 1,2-didodecanoyl-sn-glycerol 3-phosphate  (cytosol)
   Genes: WP_074492465.1

4. CDP-diacylglycerol synthetase (n-C12:0), EC 2.7.7.41
   CTP + H+ + 1,2-didodecanoyl-sn-glycerol 3-phosphate -> CDP-1,2-didodecanoylglycerol + Diphosphate  (cytosol)
   Genes: WP_074490979.1 or WP_074491607.1

5. Phosphatidylglycerol synthase (n-C12:0), EC 2.7.8.5
   CDP-1,2-didodecanoylglycerol + Glycerol 3-phosphate -> CMP + H+ + Phosphatidylglycerophosphate (didodecanoyl, n-C12:0)  (cytosol)

6. Phosphatidylglycerol phosphate phosphatase (n-C14:0), EC 3.1.3.27
   H2O + Phosphatidylglycerophosphate (didodecanoyl, n-C12:0) -> Phosphatidylglycerol (didodecanoyl, n-C12:0) + Phosphate  (cytosol)
   Genes: WP_074492055.1

7. Phosphatidylserine syntase (n-C12:0), EC 2.7.8.8
   CDP-1,2-didodecanoylglycerol + L-Serine -> CMP + H+ + Phosphatidylserine (didodecanoyl, n-C12:0)  (cytosol)
   Genes: WP_074488318.1

8. Phosphatidylserine decarboxylase (n-C12:0), EC 4.1.1.65
   H+ + Phosphatidylserine (didodecanoyl, n-C12:0) -> CO2 + Phosphatidylethanolamine (didodecanoyl, n-C12:0)  (cytosol)
   Genes: WP_074491610.1

9. Phosphatidate phosphatase (n-C12:0)
   H2O + 1,2-didodecanoyl-sn-glycerol 3-phosphate -> 1,2-Diacyl-sn-glycerol (didodecanoyl, n-C12:0) + Phosphate  (cytosol)

10. Diacylglycerol kinase (n-C12:0)
   1,2-Diacyl-sn-glycerol (didodecanoyl, n-C12:0) + ATP -> ADP + H+ + 1,2-didodecanoyl-sn-glycerol 3-phosphate  (cytosol)
   Genes: WP_074492472.1

11. Acyl-(acyl carrier protein):phosphate acyltransferase (C14:0)
   H+ + Myristoyl-ACP (n-C14:0ACP) + Phosphate -> Acyl carrier protein + Tetradecanoyl-phosphate (n-C14:0)  (cytosol)
   Genes: WP_074491411.1

12. Acyl-phosphate:glycerol-3-phosphate acyltransferase (C14:0)
   Glycerol 3-phosphate + Tetradecanoyl-phosphate (n-C14:0) -> 1-tetradecanoyl-sn-glycerol 3-phosphate + H+ + Phosphate  (cytosol)
   Genes: WP_074488148.1

13. 1-tetradecanoyl-sn-glycerol 3-phosphate O-acyltransferase (n-C14:0), EC 2.3.1.51
   1-tetradecanoyl-sn-glycerol 3-phosphate + Myristoyl-ACP (n-C14:0ACP) -> Acyl carrier protein + 1,2-ditetradecanoyl-sn-glycerol 3-phosphate  (cytosol)
   Genes: WP_074492465.1

14. CDP-diacylglycerol synthetase (n-C14:0), EC 2.7.7.41
   CTP + H+ + 1,2-ditetradecanoyl-sn-glycerol 3-phosphate -> CDP-1,2-ditetradecanoylglycerol + Diphosphate  (cytosol)
   Genes: WP_074490979.1 or WP_074491607.1

15. Phosphatidylglycerol synthase (n-C14:0)
   CDP-1,2-ditetradecanoylglycerol + Glycerol 3-phosphate -> CMP + H+ + Phosphatidylglycerophosphate (ditetradecanoyl, n-C14:0)  (cytosol)

16. Phosphatidylglycerol phosphate phosphatase (n-C14:0)
   H2O + Phosphatidylglycerophosphate (ditetradecanoyl, n-C14:0) -> Phosphatidylglycerol (ditetradecanoyl, n-C14:0) + Phosphate  (cytosol)
   Genes: WP_074492055.1

17. Phosphatidylserine syntase (n-C14:0)
   CDP-1,2-ditetradecanoylglycerol + L-Serine -> CMP + H+ + Phosphatidylserine (ditetradecanoyl, n-C14:0)  (cytosol)
   Genes: WP_074488318.1

18. Phosphatidylserine decarboxylase (n-C14:0)
   H+ + Phosphatidylserine (ditetradecanoyl, n-C14:0) -> CO2 + Phosphatidylethanolamine (ditetradecanoyl, n-C14:0)  (cytosol)
   Genes: WP_074491610.1

19. Phosphatidate phosphatase (n-C14:0)
   H2O + 1,2-ditetradecanoyl-sn-glycerol 3-phosphate -> 1,2-Diacyl-sn-glycerol (ditetradecanoyl, n-C14:0) + Phosphate  (cytosol)

20. Diacylglycerol kinase (n-C14:0)
   1,2-Diacyl-sn-glycerol (ditetradecanoyl, n-C14:0) + ATP -> ADP + H+ + 1,2-ditetradecanoyl-sn-glycerol 3-phosphate  (cytosol)
   Genes: WP_074492472.1

21. Acyl-(acyl carrier protein):phosphate acyltransferase (C14:1)
   H+ + Phosphate + Cis-tetradec-7-enoyl-[acyl-carrier protein] (n-C14:1) -> Acyl carrier protein + Tetradecanoyl-phosphate (n-C14:1)  (cytosol)
   Genes: WP_074491411.1

22. Acyl-phosphate:glycerol-3-phosphate acyltransferase (C14:1)
   Glycerol 3-phosphate + Tetradecanoyl-phosphate (n-C14:1) -> 1-tetradec-7-enoyl-sn-glycerol 3-phosphate + H+ + Phosphate  (cytosol)
   Genes: WP_074488148.1

23. 1-tetradec-7-enoyl-sn-glycerol 3-phosphate O-acyltransferase (n-C14:1), EC 2.3.1.51
   1-tetradec-7-enoyl-sn-glycerol 3-phosphate + Cis-tetradec-7-enoyl-[acyl-carrier protein] (n-C14:1) -> Acyl carrier protein + 1,2-ditetradec-7-enoyl-sn-glycerol 3-phosphate  (cytosol)

24. CDP-diacylglycerol synthetase (n-C14:1), EC 2.7.7.41
   CTP + H+ + 1,2-ditetradec-7-enoyl-sn-glycerol 3-phosphate -> CDP-1,2-ditetradec-7-enoylglycerol + Diphosphate  (cytosol)
   Genes: WP_074491607.1

25. Phosphatidylglycerol synthase (n-C14:1)
   CDP-1,2-ditetradec-7-enoylglycerol + Glycerol 3-phosphate -> CMP + H+ + Phosphatidylglycerophosphate (ditetradec-7-enoyl, n-C14:1)  (cytosol)

26. Phosphatidylglycerol phosphate phosphatase (n-C14:1)
   H2O + Phosphatidylglycerophosphate (ditetradec-7-enoyl, n-C14:1) -> Phosphatidylglycerol (ditetradec-7-enoyl, n-C14:1) + Phosphate  (cytosol)
   Genes: WP_074492055.1

27. Phosphatidylserine syntase (n-C14:1)
   CDP-1,2-ditetradec-7-enoylglycerol + L-Serine -> CMP + H+ + Phosphatidylserine (ditetradec-7-enoyl, n-C14:1)  (cytosol)

28. Phosphatidylserine decarboxylase (n-C14:1)
   H+ + Phosphatidylserine (ditetradec-7-enoyl, n-C14:1) -> CO2 + Phosphatidylethanolamine (ditetradec-7-enoyl, n-C14:1)  (cytosol)
   Genes: WP_074491610.1

29. Phosphatidate phosphatase (n-C14:1)
   H2O + 1,2-ditetradec-7-enoyl-sn-glycerol 3-phosphate -> 1,2-Diacyl-sn-glycerol (ditetradec-7-enoyl, n-C14:1) + Phosphate  (cytosol)

30. Diacylglycerol kinase (n-C14:1)
   1,2-Diacyl-sn-glycerol (ditetradec-7-enoyl, n-C14:1) + ATP -> ADP + H+ + 1,2-ditetradec-7-enoyl-sn-glycerol 3-phosphate  (cytosol)
   Genes: WP_074492472.1

31. Acyl-(acyl carrier protein):phosphate acyltransferase (C16:0)
   H+ + Palmitoyl-ACP (n-C16:0ACP) + Phosphate -> Acyl carrier protein + Hexadecanoyl-phosphate (n-C16:0)  (cytosol)
   Genes: WP_074491411.1

32. Acyl-phosphate:glycerol-3-phosphate acyltransferase (C16:0)
   Glycerol 3-phosphate + Hexadecanoyl-phosphate (n-C16:0) -> 1-hexadecanoyl-sn-glycerol 3-phosphate + H+ + Phosphate  (cytosol)
   Genes: WP_074488148.1

33. 1-hexadecanoyl-sn-glycerol 3-phosphate O-acyltransferase (n-C16:0), EC 2.3.1.51
   1-hexadecanoyl-sn-glycerol 3-phosphate + Palmitoyl-ACP (n-C16:0ACP) -> Acyl carrier protein + 1,2-dihexadecanoyl-sn-glycerol 3-phosphate  (cytosol)
   Genes: WP_074488334.1 or WP_074492465.1

34. CDP-diacylglycerol synthetase (n-C16:0), EC 2.7.7.41
   CTP + H+ + 1,2-dihexadecanoyl-sn-glycerol 3-phosphate -> CDP-1,2-dihexadecanoylglycerol + Diphosphate  (cytosol)
   Genes: WP_074490979.1 or WP_074491607.1

35. CDPPT160
   CDP-1,2-dihexadecanoylglycerol + Myo-Inositol -> CMP + H+ + Phosphatidyl 1D myo inositol  (cytosol)
   Genes: WP_074489479.1

36. Phosphatidylglycerol synthase (n-C16:0), EC 2.7.8.5
   CDP-1,2-dihexadecanoylglycerol + Glycerol 3-phosphate -> CMP + H+ + Phosphatidylglycerophosphate (dihexadecanoyl, n-C16:0)  (cytosol)

37. Phosphatidylglycerol phosphate phosphatase (n-C16:0), EC 3.1.3.27
   H2O + Phosphatidylglycerophosphate (dihexadecanoyl, n-C16:0) -> Phosphatidylglycerol (dihexadecanoyl, n-C16:0) + Phosphate  (cytosol)
   Genes: WP_074492055.1

38. Phosphatidylserine syntase (n-C16:0), EC 2.7.8.8
   CDP-1,2-dihexadecanoylglycerol + L-Serine -> CMP + H+ + Phosphatidylserine (dihexadecanoyl, n-C16:0)  (cytosol)
   Genes: WP_074488318.1

39. Phosphatidylserine decarboxylase (n-C16:0), EC 4.1.1.65
   H+ + Phosphatidylserine (dihexadecanoyl, n-C16:0) -> CO2 + Phosphatidylethanolamine (dihexadecanoyl, n-C16:0)  (cytosol)
   Genes: WP_074491610.1

40. Phosphatidate phosphatase (n-C16:0), EC 3.1.3.4
   H2O + 1,2-dihexadecanoyl-sn-glycerol 3-phosphate -> 1,2-Diacyl-sn-glycerol (dihexadecanoyl, n-C16:0) + Phosphate  (cytosol)
   Genes: WP_074490103.1

41. Diacylglycerol kinase (n-C16:0), EC 2.7.1.107
   1,2-Diacyl-sn-glycerol (dihexadecanoyl, n-C16:0) + ATP -> ADP + H+ + 1,2-dihexadecanoyl-sn-glycerol 3-phosphate  (cytosol)
   Genes: WP_074492472.1

42. Acyl-(acyl carrier protein):phosphate acyltransferase (C16:1)
   H+ + Cis-hexadec-9-enoyl-[acyl-carrier protein] (n-C16:1) + Phosphate -> Acyl carrier protein + Hexadecanoyl-phosphate (n-C16:1)  (cytosol)
   Genes: WP_074491411.1

43. Acyl-phosphate:glycerol-3-phosphate acyltransferase (C16:1)
   Glycerol 3-phosphate + Hexadecanoyl-phosphate (n-C16:1) -> 1-hexadec-9-enoyl-sn-glycerol 3-phosphate + H+ + Phosphate  (cytosol)
   Genes: WP_074488148.1

44. 1-hexadec-7-enoyl-sn-glycerol 3-phosphate O-acyltransferase (n-C16:1), EC 2.3.1.51
   1-hexadec-9-enoyl-sn-glycerol 3-phosphate + Cis-hexadec-9-enoyl-[acyl-carrier protein] (n-C16:1) -> Acyl carrier protein + 1,2-dihexadec-9-enoyl-sn-glycerol 3-phosphate  (cytosol)
   Genes: WP_074492465.1

45. CDP-diacylglycerol synthetase (n-C16:1), EC 2.7.7.41
   CTP + H+ + 1,2-dihexadec-9-enoyl-sn-glycerol 3-phosphate -> CDP-1,2-dihexadec-9-enoylglycerol + Diphosphate  (cytosol)
   Genes: WP_074490979.1 or WP_074491607.1

46. Phosphatidylglycerol synthase (n-C16:1), EC 2.7.8.5
   CDP-1,2-dihexadec-9-enoylglycerol + Glycerol 3-phosphate -> CMP + H+ + Phosphatidylglycerophosphate (dihexadec-9-enoyl, n-C16:1)  (cytosol)

47. Phosphatidylglycerol phosphate phosphatase (n-C16:1), EC 3.1.3.27
   H2O + Phosphatidylglycerophosphate (dihexadec-9-enoyl, n-C16:1) -> Phosphatidylglycerol (dihexadec-9-enoyl, n-C16:1) + Phosphate  (cytosol)
   Genes: WP_074492055.1

48. Phosphatidylserine syntase (n-C16:1), EC 2.7.8.8
   CDP-1,2-dihexadec-9-enoylglycerol + L-Serine -> CMP + H+ + Phosphatidylserine (dihexadec-9-enoyl, n-C16:1)  (cytosol)
   Genes: WP_074488318.1

49. Phosphatidylserine decarboxylase (n-C16:1), EC 4.1.1.65
   H+ + Phosphatidylserine (dihexadec-9-enoyl, n-C16:1) -> CO2 + Phosphatidylethanolamine (dihexadec-9enoyl, n-C16:1)  (cytosol)
   Genes: WP_074491610.1

50. Acyl-(acyl carrier protein):phosphate acyltransferase (C18:0)
   H+ + Octadecanoyl-ACP (n-C18:0ACP) + Phosphate -> Acyl carrier protein + Octadecanoyl-phosphate (n-C18:0)  (cytosol)
   Genes: WP_074491411.1

51. Acyl-phosphate:glycerol-3-phosphate acyltransferase (C18:0)
   Glycerol 3-phosphate + Octadecanoyl-phosphate (n-C18:0) -> 1-octadecanoyl-sn-glycerol 3-phosphate + H+ + Phosphate  (cytosol)
   Genes: WP_074488148.1

52. 1-octadecanoyl-sn-glycerol 3-phosphate O-acyltransferase (n-C18:0), EC 2.3.1.51
   1-octadecanoyl-sn-glycerol 3-phosphate + Octadecanoyl-ACP (n-C18:0ACP) -> Acyl carrier protein + 1,2-dioctadecanoyl-sn-glycerol 3-phosphate  (cytosol)
   Genes: WP_074492465.1

53. CDP-diacylglycerol synthetase (n-C18:0), EC 2.7.7.41
   CTP + H+ + 1,2-dioctadecanoyl-sn-glycerol 3-phosphate -> CDP-1,2-dioctadecanoylglycerol + Diphosphate  (cytosol)
   Genes: WP_074490979.1 or WP_074491607.1

54. Phosphatidylglycerol synthase (n-C18:0), EC 2.7.8.5
   CDP-1,2-dioctadecanoylglycerol + Glycerol 3-phosphate -> CMP + H+ + Phosphatidylglycerophosphate (dioctadecanoyl, n-C18:0)  (cytosol)

55. Phosphatidylglycerol phosphate phosphatase (n-C18:0), EC 3.1.3.27
   H2O + Phosphatidylglycerophosphate (dioctadecanoyl, n-C18:0) -> Phosphatidylglycerol (dioctadecanoyl, n-C18:0) + Phosphate  (cytosol)
   Genes: WP_074492055.1

56. Phosphatidylserine syntase (n-C18:0), EC 2.7.8.8
   CDP-1,2-dioctadecanoylglycerol + L-Serine -> CMP + H+ + Phosphatidylserine (dioctadecanoyl, n-C18:0)  (cytosol)
   Genes: WP_074488318.1

57. Phosphatidylserine decarboxylase (n-C18:0), EC 4.1.1.65
   H+ + Phosphatidylserine (dioctadecanoyl, n-C18:0) -> CO2 + Phosphatidylethanolamine (dioctadecanoyl, n-C18:0)  (cytosol)
   Genes: WP_074491610.1

58. Acyl-(acyl carrier protein):phosphate acyltransferase (C18:1)
   H+ + Cis-octadec-11-enoyl-[acyl-carrier protein] (n-C18:1) + Phosphate -> Acyl carrier protein + Octadecanoyl-phosphate (n-C18:1)  (cytosol)
   Genes: WP_074491411.1

59. Acyl-phosphate:glycerol-3-phosphate acyltransferase (C18:1)
   Glycerol 3-phosphate + Octadecanoyl-phosphate (n-C18:1) -> 1-octadec-11-enoyl-sn-glycerol 3-phosphate + H+ + Phosphate  (cytosol)
   Genes: WP_074488148.1

60. 1-octadec-7-enoyl-sn-glycerol 3-phosphate O-acyltransferase (n-C18:1), EC 2.3.1.51
   1-octadec-11-enoyl-sn-glycerol 3-phosphate + Cis-octadec-11-enoyl-[acyl-carrier protein] (n-C18:1) -> Acyl carrier protein + 1,2-dioctadec-11-enoyl-sn-glycerol 3-phosphate  (cytosol)
   Genes: WP_074492465.1

61. CDP-diacylglycerol synthetase (n-C18:1), EC 2.7.7.41
   CTP + H+ + 1,2-dioctadec-11-enoyl-sn-glycerol 3-phosphate -> CDP-1,2-dioctadec-11-enoylglycerol + Diphosphate  (cytosol)
   Genes: WP_074490979.1 or WP_074491607.1

62. Phosphatidylglycerol synthase (n-C18:1), EC 2.7.8.5
   CDP-1,2-dioctadec-11-enoylglycerol + Glycerol 3-phosphate -> CMP + H+ + Phosphatidylglycerophosphate (dioctadec-11-enoyl, n-C18:1)  (cytosol)

63. Phosphatidylglycerol phosphate phosphatase (n-C18:1), EC 3.1.3.27
   H2O + Phosphatidylglycerophosphate (dioctadec-11-enoyl, n-C18:1) -> Phosphatidylglycerol (dioctadec-11-enoyl, n-C18:1) + Phosphate  (cytosol)
   Genes: WP_074492055.1

64. Phosphatidylserine syntase (n-C18:1), EC 2.7.8.8
   CDP-1,2-dioctadec-11-enoylglycerol + L-Serine -> CMP + H+ + Phosphatidylserine (dioctadec-11-enoyl, n-C18:1)  (cytosol)
   Genes: WP_074488318.1

65. Phosphatidylserine decarboxylase (n-C18:1), EC 4.1.1.65
   H+ + Phosphatidylserine (dioctadec-11-enoyl, n-C18:1) -> CO2 + Phosphatidylethanolamine (dioctadec-11-enoyl, n-C18:1)  (cytosol)
   Genes: WP_074491610.1

66. Glycerophosphodiester phosphodiesterase (Glycerophosphoethanolamine), EC 3.1.4.46
   Sn-Glycero-3-phosphoethanolamine + H2O -> Ethanolamine + Glycerol 3-phosphate + H+  (cytosol)
   Genes: WP_074488991.1 or WP_074489086.1 or WP_083627413.1

67. Glycerol-3-phosphate acyltransferase (C12:0), EC 2.3.1.15
   Dodecanoyl-ACP (n-C12:0ACP) + Glycerol 3-phosphate -> 1-dodecanoyl-sn-glycerol 3-phosphate + Acyl carrier protein  (cytosol)
   Genes: WP_074491411.1

68. Glycerol-3-phosphate acyltransferase (C14:0), EC 2.3.1.15
   Glycerol 3-phosphate + Myristoyl-ACP (n-C14:0ACP) -> 1-tetradecanoyl-sn-glycerol 3-phosphate + Acyl carrier protein  (cytosol)
   Genes: WP_074491411.1

69. Glycerol-3-phosphate acyltransferase (C16:0), EC 2.3.1.15
   Glycerol 3-phosphate + Palmitoyl-ACP (n-C16:0ACP) -> 1-hexadecanoyl-sn-glycerol 3-phosphate + Acyl carrier protein  (cytosol)
   Genes: WP_074488148.1 or WP_074491411.1

70. Glycerol-3-phosphate acyltransferase (C16:1), EC 2.3.1.15
   Glycerol 3-phosphate + Cis-hexadec-9-enoyl-[acyl-carrier protein] (n-C16:1) -> 1-hexadec-9-enoyl-sn-glycerol 3-phosphate + Acyl carrier protein  (cytosol)
   Genes: WP_074488148.1 or WP_074491411.1

71. Glycerol-3-phosphate acyltransferase (C18:0), EC 2.3.1.15
   Glycerol 3-phosphate + Octadecanoyl-ACP (n-C18:0ACP) -> 1-octadecanoyl-sn-glycerol 3-phosphate + Acyl carrier protein  (cytosol)
   Genes: WP_074488148.1 or WP_074491411.1

72. Glycerol-3-phosphate acyltransferase (C18:1), EC 2.3.1.15
   Glycerol 3-phosphate + Cis-octadec-11-enoyl-[acyl-carrier protein] (n-C18:1) -> 1-octadec-11-enoyl-sn-glycerol 3-phosphate + Acyl carrier protein  (cytosol)
   Genes: WP_074488148.1 or WP_074491411.1

73. Glycerol-3-phosphate dehydrogenase (NAD), EC 1.1.1.94
   Glycerol 3-phosphate + NAD+ <-> Dihydroxyacetone phosphate + H+ + NADH  (cytosol)
   Genes: WP_074490544.1

74. Glycerophosphodiester phosphodiesterase (Glycerophosphoglycerol), EC 3.1.4.46
   Glycerophosphoglycerol + H2O -> Glycerol + Glycerol 3-phosphate + H+  (cytosol)
   Genes: WP_074488991.1 or WP_074489086.1 or WP_083627413.1

75. Phosphatidylglycerol phosphate phosphatase (periplasm, n-C14:0), EC 3.1.3.27
   H2O + Phosphatidylglycerophosphate (didodecanoyl, n-C12:0) -> Phosphatidylglycerol (didodecanoyl, n-C12:0) + Phosphate  (periplasm)
   Genes: WP_074492055.1

76. Phospholipase A2 (phosphatidylglycerol, n-C12:0) (periplasm)
   H2O + Phosphatidylglycerol (didodecanoyl, n-C12:0) -> 1-Acyl-sn-glycero-3-phosphoglycerol (n-C12:0) + Dodecanoate (n-C12:0) + H+  (periplasm)

77. Lysophospholipase L1 (2-acylglycerophosphoglycerol, n-C12:0) (periplasm)
   1-Acyl-sn-glycero-3-phosphoglycerol (n-C12:0) + H2O -> Dodecanoate (n-C12:0) + Glycerophosphoglycerol + H+  (periplasm)
   Genes: WP_074489794.1

78. Glycerophosphodiester phosphodiesterase (Glycerophosphoglycerol), EC 3.1.4.46
   Glycerophosphoglycerol + H2O -> Glycerol + Glycerol 3-phosphate + H+  (periplasm)

79. Phosphatidylglycerol phosphate phosphatase (periplasm, n-C14:0)
   H2O + Phosphatidylglycerophosphate (ditetradecanoyl, n-C14:0) -> Phosphatidylglycerol (ditetradecanoyl, n-C14:0) + Phosphate  (periplasm)
   Genes: WP_074492055.1

80. Phospholipase A2 (phosphatidylglycerol, n-C14:0) (periplasm)
   H2O + Phosphatidylglycerol (ditetradecanoyl, n-C14:0) -> 1-Acyl-sn-glycero-3-phosphoglycerol (n-C14:0) + H+ + Tetradecanoate (n-C14:0)  (periplasm)

81. Lysophospholipase L1 (2-acylglycerophosphoglycerol, n-C14:0) (periplasm)
   1-Acyl-sn-glycero-3-phosphoglycerol (n-C14:0) + H2O -> Glycerophosphoglycerol + H+ + Tetradecanoate (n-C14:0)  (periplasm)
   Genes: WP_074489794.1

82. Phosphatidylglycerol phosphate phosphatase (periplasm, n-C14:1)
   H2O + Phosphatidylglycerophosphate (ditetradec-7-enoyl, n-C14:1) -> Phosphatidylglycerol (ditetradec-7-enoyl, n-C14:1) + Phosphate  (periplasm)
   Genes: WP_074492055.1

83. Phospholipase A2 (phosphatidylglycerol, n-C14:1) (periplasm)
   H2O + Phosphatidylglycerol (ditetradec-7-enoyl, n-C14:1) -> 1-Acyl-sn-glycero-3-phosphoglycerol (n-C14:1) + H+ + Tetradecenoate (n-C14:1)  (periplasm)

84. Lysophospholipase L1 (2-acylglycerophosphoglycerol, n-C14:1) (periplasm)
   1-Acyl-sn-glycero-3-phosphoglycerol (n-C14:1) + H2O -> Glycerophosphoglycerol + H+ + Tetradecenoate (n-C14:1)  (periplasm)
   Genes: WP_074489794.1

85. Phosphatidylglycerol phosphate phosphatase (periplasm, n-C16:0), EC 3.1.3.27
   H2O + Phosphatidylglycerophosphate (dihexadecanoyl, n-C16:0) -> Phosphatidylglycerol (dihexadecanoyl, n-C16:0) + Phosphate  (periplasm)
   Genes: WP_074492055.1

86. Phospholipase A2 (phosphatidylglycerol, n-C16:0) (periplasm)
   H2O + Phosphatidylglycerol (dihexadecanoyl, n-C16:0) -> 1-Acyl-sn-glycero-3-phosphoglycerol (n-C16:0) + H+ + Hexadecanoate (n-C16:0)  (periplasm)

87. Lysophospholipase L1 (2-acylglycerophosphoglycerol, n-C16:0) (periplasm)
   1-Acyl-sn-glycero-3-phosphoglycerol (n-C16:0) + H2O -> Glycerophosphoglycerol + H+ + Hexadecanoate (n-C16:0)  (periplasm)
   Genes: WP_074489794.1

88. Phosphatidylglycerol phosphate phosphatase (periplasm, n-C16:1), EC 3.1.3.27
   H2O + Phosphatidylglycerophosphate (dihexadec-9-enoyl, n-C16:1) -> Phosphatidylglycerol (dihexadec-9-enoyl, n-C16:1) + Phosphate  (periplasm)
   Genes: WP_074492055.1

89. Phospholipase A2 (phosphatidylglycerol, n-C16:1) (periplasm)
   H2O + Phosphatidylglycerol (dihexadec-9-enoyl, n-C16:1) -> 1-Acyl-sn-glycero-3-phosphoglycerol (n-C16:1) + H+ + Hexadecenoate (n-C16:1)  (periplasm)

90. Lysophospholipase L1 (2-acylglycerophosphoglycerol, n-C16:1) (periplasm)
   1-Acyl-sn-glycero-3-phosphoglycerol (n-C16:1) + H2O -> Glycerophosphoglycerol + H+ + Hexadecenoate (n-C16:1)  (periplasm)
   Genes: WP_074489794.1

91. Phosphatidylglycerol phosphate phosphatase (periplasm, n-C18:0), EC 3.1.3.27
   H2O + Phosphatidylglycerophosphate (dioctadecanoyl, n-C18:0) -> Phosphatidylglycerol (dioctadecanoyl, n-C18:0) + Phosphate  (periplasm)
   Genes: WP_074492055.1

92. Phospholipase A2 (phosphatidylglycerol, n-C18:0) (periplasm)
   H2O + Phosphatidylglycerol (dioctadecanoyl, n-C18:0) -> 1-Acyl-sn-glycero-3-phosphoglycerol (n-C18:0) + H+ + Octadecanoate (n-C18:0)  (periplasm)

93. Lysophospholipase L1 (2-acylglycerophosphoglycerol, n-C18:0) (periplasm)
   1-Acyl-sn-glycero-3-phosphoglycerol (n-C18:0) + H2O -> Glycerophosphoglycerol + H+ + Octadecanoate (n-C18:0)  (periplasm)
   Genes: WP_074489794.1

94. Phosphatidylglycerol phosphate phosphatase (periplasm, n-C18:1), EC 3.1.3.27
   H2O + Phosphatidylglycerophosphate (dioctadec-11-enoyl, n-C18:1) -> Phosphatidylglycerol (dioctadec-11-enoyl, n-C18:1) + Phosphate  (periplasm)
   Genes: WP_074492055.1

95. Phospholipase A2 (phosphatidylglycerol, n-C18:1) (periplasm)
   H2O + Phosphatidylglycerol (dioctadec-11-enoyl, n-C18:1) -> 1-Acyl-sn-glycero-3-phosphoglycerol (n-C18:1) + H+ + Octadecenoate (n-C18:1)  (periplasm)

96. Lysophospholipase L1 (2-acylglycerophosphoglycerol, n-C18:1) (periplasm)
   1-Acyl-sn-glycero-3-phosphoglycerol (n-C18:1) + H2O -> Glycerophosphoglycerol + H+ + Octadecenoate (n-C18:1)  (periplasm)
   Genes: WP_074489794.1

97. Phospholipase A2 (phosphatidate, n-C12:0) (periplasm), EC 3.1.1.4
   H2O + 1,2-didodecanoyl-sn-glycerol 3-phosphate -> 1-dodecanoyl-sn-glycerol 3-phosphate + Dodecanoate (n-C12:0) + H+  (periplasm)

98. Lysophospholipase L1 (2-acylglycerophosphotidate, n-C12:0) (periplasm), EC 3.1.1.5
   1-dodecanoyl-sn-glycerol 3-phosphate + H2O -> Dodecanoate (n-C12:0) + Glycerol 3-phosphate + H+  (periplasm)
   Genes: WP_074489794.1

99. Phospholipase A2 (phosphatidate, n-C14:0) (periplasm), EC 3.1.1.4
   H2O + 1,2-ditetradecanoyl-sn-glycerol 3-phosphate -> 1-tetradecanoyl-sn-glycerol 3-phosphate + H+ + Tetradecanoate (n-C14:0)  (periplasm)

100. Lysophospholipase L1 (2-acylglycerophosphotidate, n-C14:0) (periplasm), EC 3.1.1.5
   1-tetradecanoyl-sn-glycerol 3-phosphate + H2O -> Glycerol 3-phosphate + H+ + Tetradecanoate (n-C14:0)  (periplasm)
   Genes: WP_074489794.1

101. Phospholipase A2 (phosphatidate, n-C14:1) (periplasm), EC 3.1.1.4
   H2O + 1,2-ditetradec-7-enoyl-sn-glycerol 3-phosphate -> 1-tetradec-7-enoyl-sn-glycerol 3-phosphate + H+ + Tetradecenoate (n-C14:1)  (periplasm)

102. Lysophospholipase L1 (2-acylglycerophosphotidate, n-C14:1) (periplasm), EC 3.1.1.5
   1-tetradec-7-enoyl-sn-glycerol 3-phosphate + H2O -> Glycerol 3-phosphate + H+ + Tetradecenoate (n-C14:1)  (periplasm)
   Genes: WP_074489794.1

103. Phospholipase A2 (phosphatidate, n-C16:0) (periplasm), EC 3.1.1.4
   H2O + 1,2-dihexadecanoyl-sn-glycerol 3-phosphate -> 1-hexadecanoyl-sn-glycerol 3-phosphate + H+ + Hexadecanoate (n-C16:0)  (periplasm)

104. Lysophospholipase L1 (2-acylglycerophosphotidate, n-C16:0) (periplasm), EC 3.1.1.5
   1-hexadecanoyl-sn-glycerol 3-phosphate + H2O -> Glycerol 3-phosphate + H+ + Hexadecanoate (n-C16:0)  (periplasm)
   Genes: WP_074489794.1

105. Phospholipase A2 (phosphatidate, n-C16:1) (periplasm)
   H2O + 1,2-dihexadec-9-enoyl-sn-glycerol 3-phosphate -> 1-hexadec-9-enoyl-sn-glycerol 3-phosphate + H+ + Hexadecenoate (n-C16:1)  (periplasm)

106. Lysophospholipase L1 (2-acylglycerophosphotidate, n-C16:1) (periplasm)
   1-hexadec-9-enoyl-sn-glycerol 3-phosphate + H2O -> Glycerol 3-phosphate + H+ + Hexadecenoate (n-C16:1)  (periplasm)
   Genes: WP_074489794.1

107. Phospholipase A2 (phosphatidate, n-C18:0) (periplasm), EC 3.1.1.4
   H2O + 1,2-dioctadecanoyl-sn-glycerol 3-phosphate -> 1-octadecanoyl-sn-glycerol 3-phosphate + H+ + Octadecanoate (n-C18:0)  (periplasm)

108. Lysophospholipase L1 (2-acylglycerophosphotidate, n-C18:0) (periplasm), EC 3.1.1.5
   1-octadecanoyl-sn-glycerol 3-phosphate + H2O -> Glycerol 3-phosphate + H+ + Octadecanoate (n-C18:0)  (periplasm)
   Genes: WP_074489794.1

109. Phospholipase A2 (phosphatidate, n-C18:1) (periplasm)
   H2O + 1,2-dioctadec-11-enoyl-sn-glycerol 3-phosphate -> 1-octadec-11-enoyl-sn-glycerol 3-phosphate + H+ + Octadecenoate (n-C18:1)  (periplasm)

110. Lysophospholipase L1 (2-acylglycerophosphotidate, n-C18:1) (periplasm)
   1-octadec-11-enoyl-sn-glycerol 3-phosphate + H2O -> Glycerol 3-phosphate + H+ + Octadecenoate (n-C18:1)  (periplasm)
   Genes: WP_074489794.1

111. Phospholipase A2 (phosphatidylethanolamine, n-C12:0) (periplasm)
   H2O + Phosphatidylethanolamine (didodecanoyl, n-C12:0) -> 1-Acyl-sn-glycero-3-phosphoethanolamine (n-C12:0) + Dodecanoate (n-C12:0) + H+  (periplasm)

112. Lysophospholipase L1 (2-acylglycerophosphoethanolamine, n-C12:0) (periplasm)
   1-Acyl-sn-glycero-3-phosphoethanolamine (n-C12:0) + H2O -> Dodecanoate (n-C12:0) + Sn-Glycero-3-phosphoethanolamine + H+  (periplasm)
   Genes: WP_074489794.1

113. Phospholipase A2 (phosphatidylethanolamine, n-C14:0) (periplasm)
   H2O + Phosphatidylethanolamine (ditetradecanoyl, n-C14:0) -> 1-Acyl-sn-glycero-3-phosphoethanolamine (n-C14:0) + H+ + Tetradecanoate (n-C14:0)  (periplasm)

114. Lysophospholipase L1 (2-acylglycerophosphoethanolamine, n-C14:0) (periplasm)
   1-Acyl-sn-glycero-3-phosphoethanolamine (n-C14:0) + H2O -> Sn-Glycero-3-phosphoethanolamine + H+ + Tetradecanoate (n-C14:0)  (periplasm)
   Genes: WP_074489794.1

115. Phospholipase A2 (phosphatidylethanolamine, n-C14:1) (periplasm)
   H2O + Phosphatidylethanolamine (ditetradec-7-enoyl, n-C14:1) -> 1-Acyl-sn-glycero-3-phosphoethanolamine (n-C14:1) + H+ + Tetradecenoate (n-C14:1)  (periplasm)

116. Lysophospholipase L1 (2-acylglycerophosphoethanolamine, n-C14:1) (periplasm)
   1-Acyl-sn-glycero-3-phosphoethanolamine (n-C14:1) + H2O -> Sn-Glycero-3-phosphoethanolamine + H+ + Tetradecenoate (n-C14:1)  (periplasm)
   Genes: WP_074489794.1

117. Phospholipase A2 (phosphatidylethanolamine, n-C16:0) (periplasm)
   H2O + Phosphatidylethanolamine (dihexadecanoyl, n-C16:0) -> 1-Acyl-sn-glycero-3-phosphoethanolamine (n-C16:0) + H+ + Hexadecanoate (n-C16:0)  (periplasm)

118. Lysophospholipase L1 (2-acylglycerophosphoethanolamine, n-C16:0) (periplasm)
   1-Acyl-sn-glycero-3-phosphoethanolamine (n-C16:0) + H2O -> Sn-Glycero-3-phosphoethanolamine + H+ + Hexadecanoate (n-C16:0)  (periplasm)
   Genes: WP_074489794.1

119. Phospholipase A2 (phosphatidylethanolamine, n-C16:1) (periplasm)
   H2O + Phosphatidylethanolamine (dihexadec-9enoyl, n-C16:1) -> 1-Acyl-sn-glycero-3-phosphoethanolamine (n-C16:1) + H+ + Hexadecenoate (n-C16:1)  (periplasm)

120. Lysophospholipase L1 (2-acylglycerophosphoethanolamine, n-C16:1) (periplasm)
   1-Acyl-sn-glycero-3-phosphoethanolamine (n-C16:1) + H2O -> Sn-Glycero-3-phosphoethanolamine + H+ + Hexadecenoate (n-C16:1)  (periplasm)
   Genes: WP_074489794.1

121. Phospholipase A2 (phosphatidylethanolamine, n-C18:0) (periplasm)
   H2O + Phosphatidylethanolamine (dioctadecanoyl, n-C18:0) -> 1-Acyl-sn-glycero-3-phosphoethanolamine (n-C18:0) + H+ + Octadecanoate (n-C18:0)  (periplasm)

122. Lysophospholipase L1 (2-acylglycerophosphoethanolamine, n-C18:0) (periplasm)
   1-Acyl-sn-glycero-3-phosphoethanolamine (n-C18:0) + H2O -> Sn-Glycero-3-phosphoethanolamine + H+ + Octadecanoate (n-C18:0)  (periplasm)
   Genes: WP_074489794.1

123. Phospholipase A2 (phosphatidylethanolamine, n-C18:1) (periplasm)
   H2O + Phosphatidylethanolamine (dioctadec-11-enoyl, n-C18:1) -> 1-Acyl-sn-glycero-3-phosphoethanolamine (n-C18:1) + H+ + Octadecenoate (n-C18:1)  (periplasm)

124. Lysophospholipase L1 (2-acylglycerophosphoethanolamine, n-C18:1) (periplasm)
   1-Acyl-sn-glycero-3-phosphoethanolamine (n-C18:1) + H2O -> Sn-Glycero-3-phosphoethanolamine + H+ + Octadecenoate (n-C18:1)  (periplasm)
   Genes: WP_074489794.1